(8E,10E)-dodeca-8,10-dienol biosynthesis in Chlorella ohadii
Subsystem of Chlorella Ohadii GEM (fayazsoleymani/c_ohadii_GEM), a genome-scale metabolic model of Chlorella ohadii. It holds 5 reactions and 8 genes.

- 3-oxopalmitoyl-CoA + CoA -> acetyl-CoA + myristoyl-CoA in the cytoplasm. myristoyl-CoA:acetylCoA C-myristoyltransferase (EC 2.3.1.155), encoded by KAI7840879.1 or KAI7840880.1 or KAI7843663.1 or KAI7843662.1 or KAI7842236.1.
- (2E)-hexadecenoyl-CoA + H2O -> (S)-3-hydroxyhexadecanoyl-CoA in the cytoplasm. (E)-hexadec-2-enoyl-CoA hydratase (EC 4.2.1.17), encoded by KAI7838795.1 or KAI7835999.1 or KAI7838571.1.
- (2E)-tetradec-2-enoyl-CoA + H2O -> (S)-3-hydroxytetradecanoyl-CoA in the cytoplasm. trans-tetradec-2-enoyl-CoA hydratase (EC 4.2.1.17), encoded by KAI7838795.1 or KAI7835999.1 or KAI7838571.1.
- (S)-3-hydroxytetradecanoyl-CoA + NAD+ -> 3-oxomyristoyl-CoA + NADH + H+ in the cytoplasm. RXN-12507, encoded by KAI7838795.1 or KAI7835999.1.
- CoA + 3-oxomyristoyl-CoA -> acetyl-CoA + lauroyl-CoA in the cytoplasm. lauroyl-CoA acetyl-CoA acyltransferase (EC 2.3.1.16), encoded by KAI7840879.1 or KAI7840880.1 or KAI7843663.1 or KAI7843662.1 or KAI7842236.1.